A KEGG organism pathway
Organism: Bremia lactucae (lettuce downy mildew) (Eukaryotes > Protists > Stramenopiles > Oomycetes)
Derived from the reference map by orthology, which does not show that the pathway is active here.
Only part of this genome's gene assignments is listed here.

## Reactions
  (R)-Mevalonate => (R)-5-Phosphomevalonate. ATP + (R)-Mevalonate <=> ADP + (R)-5-Phosphomevalonate (R02245, EC 2.7.1.36). Catalysed by mevalonate kinase: CCR75_000700 (94344477).
  Dimethylallyl diphosphate + Isopentenyl diphosphate => Geranyl diphosphate. Dimethylallyl diphosphate + Isopentenyl diphosphate <=> Diphosphate + Geranyl diphosphate (R01658, EC 2.5.1.1). Catalysed by geranylgeranyl diphosphate synthase, type III: CCR75_003060 (94346828).
  Geranyl diphosphate + Isopentenyl diphosphate => trans,trans-Farnesyl diphosphate. Geranyl diphosphate + Isopentenyl diphosphate <=> Diphosphate + trans,trans-Farnesyl diphosphate (R02003, EC 2.5.1.10). Catalysed by geranylgeranyl diphosphate synthase, type III: CCR75_003060.
  trans,trans-Farnesyl diphosphate + Isopentenyl diphosphate => Geranylgeranyl diphosphate. trans,trans-Farnesyl diphosphate + Isopentenyl diphosphate <=> Diphosphate + Geranylgeranyl diphosphate (R02061, EC 2.5.1.29). Catalysed by geranylgeranyl diphosphate synthase, type III: CCR75_003060.
  S-Farnesyl protein => Protein C-terminal S-farnesyl-L-cysteine. S-Farnesyl protein + H2O <=> Protein C-terminal S-farnesyl-L-cysteine + Peptide (R09845, EC 3.4.24.84). Catalysed by STE24 endopeptidase: CCR75_005240 (94348993).
  Protein C-terminal S-farnesyl-L-cysteine => Protein C-terminal S-farnesyl-L-cysteine methyl ester. S-Adenosyl-L-methionine + Protein C-terminal S-farnesyl-L-cysteine <=> S-Adenosyl-L-homocysteine + Protein C-terminal S-farnesyl-L-cysteine methyl ester (R04496, EC 2.1.1.100). Catalysed by protein-S-isoprenylcysteine O-methyltransferase: CCR75_003854 (94347617).
  Protein C-terminal S-farnesyl-L-cysteine methyl ester => Protein C-terminal S-farnesyl-L-cysteine. Protein C-terminal S-farnesyl-L-cysteine + Methanol <=> Protein C-terminal S-farnesyl-L-cysteine methyl ester + H2O (R09846, EC 3.1.1.-). Catalysed by prenylcysteine alpha-carboxyl methylesterase: CCR75_004769 (94348526).

The pathway described above: Terpenoid backbone biosynthesis - Bremia lactucae (lettuce downy mildew)
KEGG pathway blac00900
Class: Metabolism > Metabolism of terpenoids and polyketides
